Gut microbiome atlas model msp_0018: Selenocompound metabolism
Organism: Eisenbergiella massiliensis (metagenomic species pangenome msp_0018)
6 reactions.
The model file names no subsystems; reactions are grouped by the subsystem or pathway that their identifiers have in BiGG, VMH, KEGG or MetaCyc, so a group may be only a fragment of its pathway.

1. Selenomethionine methanethiol-lyase (deaminating), EC 4.4.1.11
   H2O + Selenomethionine ⇌ NH3 + 2-Oxobutyrate + Methaneselenol  (cytosol)

2. ATP:sulfate adenylyltransferase, EC 2.7.7.4
   ATP + Selenate ⇌ PPi + Adenylylselenate  (cytosol)

3. O-Succinyl-L-homoserine succinate-lyase (adding cysteine), EC 2.5.1.48
   Selenocysteine + O-Succinylhomoserine ⇌ Succinate + H+ + Selenocystathionine  (cytosol)

4. Selenocystathionine L-homocysteine-lyase (deaminating), EC 4.4.1.8
   H2O + Selenocystathionine → NH3 + Pyruvate + Selenohomocysteine  (cytosol)

5. O-Phosphorylhomoserine succinate-lyase (adding cysteine), EC 2.5.1.48
   Selenocysteine + O-Phosphorylhomoserine ⇌ Phosphate + H+ + Selenocystathionine  (cytosol)

6. Hydrogen selenide:NADP+ oxidoreductase, EC 1.8.1.-
   3 NADPH + 3 H+ + Selenite → 3 H2O + 3 NADP + Selenide  (cytosol)